AGORA2 Neisseria cinerea ATCC 14685: Exchange/demand reaction
Organism: Neisseria cinerea ATCC 14685
138 reactions and 109 genes.
Reactions are grouped by the subsystem they have in other AGORA2 strains.

reaction | equation | compartment | EC | gene rule | PMID
DM_atp_c_: Demand for ATP, Cytosolic | ATP + H2O → ADP + H+ + phosphate | cytoplasm | - | - | -
dreplication: DNA replication | → DNA replication | cytoplasm | - | g.2181.peg.591 and g.2181.peg.1622 and g.2181.peg.31 and unknown gene and g.2181.peg.84 and g.2181.peg.434 and unknown gene and g.2181.peg.1314 and g.2181.peg.1002 and g.2181.peg.160 and g.2181.peg.1886 and g.2181.peg.1540 and g.2181.peg.1696 and g.2181.peg.1428 and g.2181.peg.821 and g.2181.peg.778 and g.2181.peg.1534 and unknown genes and g.2181.peg.421 and g.2181.peg.1341 and (g.2181.peg.1838 or g.2181.peg.1635) and g.2181.peg.1723 | -
pbiosynthesis: Protein biosynthesis | → Protein biosynthesis | cytoplasm | - | g.2181.peg.663 and g.2181.peg.1162 and g.2181.peg.785 and g.2181.peg.1016 and g.2181.peg.1514 and g.2181.peg.1745 and g.2181.peg.1217 and g.2181.peg.1898 and g.2181.peg.206 and g.2181.peg.505 and g.2181.peg.319 and g.2181.peg.1030 and g.2181.peg.15 and g.2181.peg.1585 and g.2181.peg.1310 and g.2181.peg.816 and g.2181.peg.800 and g.2181.peg.1224 and g.2181.peg.1924 and g.2181.peg.1846 and g.2181.peg.1400 and g.2181.peg.1247 and g.2181.peg.783 and g.2181.peg.1885 and g.2181.peg.0 and g.2181.peg.1186 and g.2181.peg.1304 and g.2181.peg.1331 and g.2181.peg.480 and g.2181.peg.1295 and (g.2181.peg.1880 or g.2181.peg.1833) and g.2181.peg.1805 and g.2181.peg.1258 and g.2181.peg.108 and unknown gene and g.2181.peg.1485 and g.2181.peg.1624 and g.2181.peg.1784 and g.2181.peg.1849 and g.2181.peg.1208 and g.2181.peg.1693 and g.2181.peg.1451 and g.2181.peg.170 and g.2181.peg.1659 and g.2181.peg.1854 and g.2181.peg.468 and g.2181.peg.742 and g.2181.peg.579 and g.2181.peg.1500 and g.2181.peg.1171 and unknown gene and g.2181.peg.1910 and g.2181.peg.143 and g.2181.peg.1381 and g.2181.peg.1379 and g.2181.peg.231 and g.2181.peg.1042 and g.2181.peg.416 and g.2181.peg.1628 and g.2181.peg.1124 and g.2181.peg.1072 and g.2181.peg.1080 and g.2181.peg.1734 and g.2181.peg.210 and g.2181.peg.775 and (g.2181.peg.1493 or g.2181.peg.1783) and g.2181.peg.1688 and g.2181.peg.7 and g.2181.peg.1787 and g.2181.peg.113 and g.2181.peg.1438 and g.2181.peg.1610 and (g.2181.peg.725 or g.2181.peg.558) and g.2181.peg.807 and g.2181.peg.135 and g.2181.peg.1904 and g.2181.peg.864 | -
rtranscription: RNA transcription | → RNA transcription | cytoplasm | - | g.2181.peg.1412 and unknown gene and g.2181.peg.1634 and g.2181.peg.1138 and unknown gene and g.2181.peg.55 and g.2181.peg.1321 and g.2181.peg.250 and g.2181.peg.291 and g.2181.peg.1863 and (g.2181.peg.204 or g.2181.peg.916) and g.2181.peg.114 and unknown gene | -
Boundary reactions, cytoplasm, leaves the system: 4-Hydroxy-benzyl alcohol; 5-deoxyribose; 5-Methylthio-D-ribose; S-Adenosyl-4-methylthio-2-oxobutanoate; Sodium; Biotin; 5-Deoxyadenosine; L-homocysteine; KDO(2)-lipid IV(A) with laurate; [ThiS protein].
Boundary reactions, cytoplasm, both ways: 4,5-dihydroxy-2,3-pentanedione; Produced biomass; Sulfur; Thiocarboxy-[ThiS protein].
Boundary reactions, extracellular, both ways: 2-Demethylmenaquinone 8; L-dopa; 4-Amino-5-hydroxymethyl-2-methylpyrimidine; 5-hydroxy-L-tryptophan; 7-Aminoclonazepam; Acetate; N-acetyl-D-glucosamine; L-alanine; L-alanyl-L-aspartate; L-alanyl-L-glutamine; L-alanyl-L-glutamate; L-alanylglycine; L-alanyl-L-histidine; L-alanyl-L-leucine; L-alanyl-L-threonine; 7-Amino Nitrozepam; Arbutin; L-asparagine; calcium(2+); Cadmium; L-cysteinylglycine; Chloramphenicol; Citrate; Chloride; Carbon dioxide; Co2+; cytosine; Cu2+; Clonazepam; Dopamine; Fe2+; Fe3+; Formate; D-Fructose; Fumarate; D-Galactose; galactitol; D-Glucosamine; glycolaldehyde; D-glucose; L-glutamine; L-glutamate; Glycine; Glycyl-L-asparagine; Glycyl-L-aspartate; Glycerol; Gly-Cys; Glycyl-L-glutamine; Glycyl-L-glutamate; Glycylleucine; Glycyl-L-methionine; Glycylphenylalanine; Glycylproline; Glycyl-L-tyrosine; Guanine; proton; Water; Hexadecanoate (n-C16:0); L-histidine; Hypoxanthine; L-isoleucine; potassium; D-lactate; L-lactate; L-leucine; L-malate; Maltose; D-Mannose; methanol; D-Methionine; L-methionine; L-methionyl-L-alanine; L-Methionine Sulfoxide; magnesium; Mn2+; D-Mannitol; Menaquinone 8; Nitrogen; Nitrous oxide; Sodium; Nicotinate; Nitrosochloramphenicol; Ammonium; Nitric oxide; Nitrate; Nitrazepam, Benzalin, Neozepam; O2; octadecanoate (n-C18:0); Ornithine; L-phenylalanine; Protoheme; hydrogenphosphate; Pimelate; (R)-Pantothenate; Diphosphate; L-proline; Putrescine; Pyridoxamine; Pyridoxal; Pyridoxine; Ubiquinone-8; Salicin; D-glucitol; Siroheme; sulfate; Spermidine; Serotonin; Succinate; Sucrose; Taurine; Thiamin; Trehalose; L-tryptophan; Tryptamine; thiosulfate(2-); tetradecanoate (n-C14:0); uracil; L-valine; Xanthine; Zinc.